Pathway: Butanoate metabolism - Rubrobacter xylanophilus
KEGG pathway rxy00650
Organism: Rubrobacter xylanophilus (Prokaryotes > Bacteria > Actinomycetota > Rubrobacter)
Genes are placed on KEGG's reference pathway by orthology. The organism may not use every step.
Class: Metabolism > Carbohydrate metabolism

[GABA (gamma-Aminobutyrate) shunt (module M00027, partly present)]
(1) L-Glutamate => 4-Aminobutanoate. Reaction R00261. No gene is listed for this step.
(2) 4-Aminobutanoate <=> Succinate semialdehyde. 4-Aminobutanoate + 2-Oxoglutarate <=> Succinate semialdehyde + L-Glutamate (R01648, EC 2.6.1.19). Catalysed by 4-aminobutyrate aminotransferase / (S)-3-amino-2-methylpropionate transaminase / 5-aminovalerate transaminase: Rxyl_2903.
(3) Succinate semialdehyde => Succinate. Succinate semialdehyde + NAD+ + H2O <=> Succinate + NADH + H+ (R00713, EC 1.2.1.16). Catalysed by succinate-semialdehyde dehydrogenase / glutarate-semialdehyde dehydrogenase: Rxyl_1749, Rxyl_2456, Rxyl_2905, Rxyl_3175. Alternatively: Succinate semialdehyde + NADP+ + H2O <=> Succinate + NADPH + H+ (R00714, EC 1.2.1.16, 1.2.1.79). Catalysed by succinate-semialdehyde dehydrogenase / glutarate-semialdehyde dehydrogenase: Rxyl_1749, Rxyl_2456, Rxyl_2905, Rxyl_3175.

[Further reactions]
- Acetyl-CoA <=> Acetoacetyl-CoA. 2 Acetyl-CoA <=> CoA + Acetoacetyl-CoA (R00238, EC 2.3.1.9). Catalysed by acetyl-CoA C-acetyltransferase: Rxyl_2389, Rxyl_2530.
- Acetoacetate <=> (R)-3-Hydroxybutanoate. (R)-3-Hydroxybutanoate + NAD+ <=> Acetoacetate + NADH + H+ (R01361, EC 1.1.1.30). Catalysed by 3-hydroxybutyrate dehydrogenase: Rxyl_2343.
- Acetoacetate => Acetoacetyl-CoA. ATP + Acetoacetate + CoA <=> AMP + Diphosphate + Acetoacetyl-CoA (R01357, EC 6.2.1.16). Catalysed by acetoacetyl-CoA synthetase: Rxyl_1569, Rxyl_2342.
- Propan-2-ol <=> Acetone. Propan-2-ol + NAD+ <=> Acetone + NADH + H+ (R10703, EC 1.1.1.-). Catalysed by alcohol dehydrogenase: Rxyl_3075; NAD+-dependent secondary alcohol dehydrogenase Adh1: Rxyl_0543, Rxyl_1958.
- Methyl acetate => Methanol. Methyl acetate + H2O <=> Acetate + Methanol (R10705, EC 3.1.1.114). Catalysed by methyl acetate hydrolase: Rxyl_2104.
- Succinate <=> Fumarate. Quinone + Succinate <=> Hydroquinone + Fumarate (R02164, EC 1.3.5.1). Catalysed by succinate dehydrogenase flavoprotein subunit: Rxyl_0011; succinate dehydrogenase iron-sulfur subunit: Rxyl_0012.
- (R)-Malate <=> Pyruvate. (R)-Malate + NAD+ <=> Pyruvate + CO2 + NADH + H+ (R00215, EC 1.1.1.83). Catalysed by tartrate dehydrogenase/decarboxylase / D-malate dehydrogenase: Rxyl_1183.
- Pyruvate => (S)-2-Acetolactate. (S)-2-Acetolactate + CO2 <=> 2 Pyruvate (R00226, EC 2.2.1.6). Catalysed by acetolactate synthase I/II/III large subunit: Rxyl_2477, Rxyl_3125.
- (R)-Acetoin <=> (R,R)-Butane-2,3-diol. (R,R)-Butane-2,3-diol + NAD+ <=> (R)-Acetoin + NADH + H+ (R02946, EC 1.1.1.4). Catalysed by (R,R)-butanediol dehydrogenase / meso-butanediol dehydrogenase / diacetyl reductase: Rxyl_3010.
- Diacetyl => (R)-Acetoin. (R)-Acetoin + NAD+ <=> Diacetyl + NADH + H+ (R02855, EC 1.1.1.303). Catalysed by (R,R)-butanediol dehydrogenase / meso-butanediol dehydrogenase / diacetyl reductase: Rxyl_3010.
- Pyruvate => Acetyl-CoA. 2 Reduced ferredoxin + Acetyl-CoA + CO2 + 2 H+ <=> 2 Oxidized ferredoxin + Pyruvate + CoA (R01196, EC 1.2.7.1). Catalysed by pyruvate ferredoxin oxidoreductase alpha subunit: Rxyl_0920; pyruvate ferredoxin oxidoreductase beta subunit: Rxyl_0921; pyruvate ferredoxin oxidoreductase delta subunit: Rxyl_0919.
- Crotonoyl-CoA <=> (S)-3-Hydroxybutanoyl-CoA. (S)-3-Hydroxybutanoyl-CoA <=> Crotonoyl-CoA + H2O (R03026, EC 4.2.1.150, 4.2.1.17). Catalysed by short-chain-enoyl-CoA hydratase: Rxyl_0372, Rxyl_1841, Rxyl_2368; 3-hydroxyacyl-CoA dehydrogenase / enoyl-CoA hydratase / 3-hydroxybutyryl-CoA epimerase: Rxyl_2453.
- (S)-3-Hydroxybutanoyl-CoA <=> Acetoacetyl-CoA. (S)-3-Hydroxybutanoyl-CoA + NAD+ <=> Acetoacetyl-CoA + NADH + H+ (R01975, EC 1.1.1.35). Catalysed by 3-hydroxyacyl-CoA dehydrogenase / enoyl-CoA hydratase / 3-hydroxybutyryl-CoA epimerase: Rxyl_2453; 3-hydroxyacyl-CoA dehydrogenase: Rxyl_2057.
- (S)-3-Hydroxybutanoyl-CoA <=> Acetoacetyl-CoA. (S)-3-Hydroxybutanoyl-CoA + NADP+ <=> Acetoacetyl-CoA + NADPH + H+ (R01976, EC 1.1.1.157). Catalysed by 3-hydroxybutyryl-CoA dehydrogenase: Rxyl_1761, Rxyl_2336.
- (S)-3-Hydroxybutanoyl-CoA <=> (R)-3-Hydroxybutanoyl-CoA (R03276, EC 5.1.2.3). Catalysed by 3-hydroxyacyl-CoA dehydrogenase / enoyl-CoA hydratase / 3-hydroxybutyryl-CoA epimerase: Rxyl_2453.
- (R)-3-Hydroxybutanoyl-CoA <=> Acetoacetyl-CoA. (R)-3-Hydroxybutanoyl-CoA + NADP+ <=> Acetoacetyl-CoA + NADPH + H+ (R01977, EC 1.1.1.36). Catalysed by acetoacetyl-CoA reductase: Rxyl_2393.
- (R)-3-Hydroxybutanoyl-CoA <=> Crotonoyl-CoA. (R)-3-Hydroxybutanoyl-CoA <=> Crotonoyl-CoA + H2O (R03027, EC 4.2.1.55). Catalysed by 3-hydroxybutyryl-CoA dehydratase: Rxyl_1289.
- (R)-3-Hydroxybutanoyl-CoA <=> Poly-beta-hydroxybutyrate. n (R)-3-Hydroxybutanoyl-CoA <=> Poly-beta-hydroxybutyrate + n CoA (R04254, EC 2.3.1.304). Catalysed by poly[(R)-3-hydroxyalkanoate] polymerase subunit PhaC: Rxyl_2385, Rxyl_2386.
- 2-Hydroxyglutarate <=> 2-Hydroxyglutaryl-CoA. Acetyl-CoA + 2-Hydroxyglutarate <=> Acetate + 2-Hydroxyglutaryl-CoA (R04000, EC 2.8.3.12). Catalysed by glutaconate CoA-transferase, subunit A: Rxyl_1584; glutaconate CoA-transferase, subunit B: Rxyl_1583.
- meso-2,3-Butanediol <=> (S)-Acetoin. meso-2,3-Butanediol + NAD+ <=> (S)-Acetoin + NADH + H+ (R10504, EC 1.1.1.-). Catalysed by (R,R)-butanediol dehydrogenase / meso-butanediol dehydrogenase / diacetyl reductase: Rxyl_3010.
